Pathway: Styrene degradation - Rossellomorea aquimaris
KEGG pathway raz00643
Organism: Rossellomorea aquimaris (Prokaryotes > Bacteria > Bacilli > Rossellomorea)
Genes are placed on KEGG's reference pathway by orthology. The organism may not use every step.
Class: Metabolism > Xenobiotics biodegradation and metabolism

Reactions:
- Homogentisate => 4-Maleylacetoacetate. Homogentisate + Oxygen <=> 4-Maleylacetoacetate (R02519, EC 1.13.11.5). Catalysed by homogentisate 1,2-dioxygenase: U9J35_02380.
- Acrylamide => Acrylic acid. Acrylic acid + Ammonia <=> Acrylamide + H2O (R05551, EC 3.5.1.4). Catalysed by amidase: U9J35_05745.
- 3-Vinylcatechol => 2-Hydroxy-6-oxoocta-2,4,7-trienoate. 3-Vinylcatechol + Oxygen <=> 2-Hydroxy-6-oxoocta-2,4,7-trienoate (R05404, EC 1.13.11.2). Catalysed by catechol 2,3-dioxygenase: U9J35_19375.
- 2-Phenylacetamide => Phenylacetic acid. 2-Phenylacetamide + H2O <=> Phenylacetic acid + Ammonia (R02540, EC 3.5.1.4). Catalysed by amidase: U9J35_05745.
